Pathway: Bacterial secretion system - Corynebacterium pseudogenitalium
KEGG pathway cpsl03070
Organism: Corynebacterium pseudogenitalium (Prokaryotes > Bacteria > Actinomycetota > Corynebacterium)
Genes are placed on KEGG's reference pathway by orthology. The organism may not use every step.
Only part of this genome's gene assignments is listed here.
Class: Environmental Information Processing > Membrane transport

Gram-negative bacteria secrete a wide range of proteins whose functions include biogenesis of organelles, such as pilli and flagella, nutrient acquisition, virulence, and efflux of drugs and other toxins. Six distinct secretion systems have been shown to mediate protein export through the inner and outer membranes of Gram-negative bacteria. These pathways are highly conserved throughout the Gram-negative bacterial species. In Gram-positive bacteria, secreted proteins are commonly translocated across the single membrane by the Sec pathway or the two-arginine (Tat) pathway.

Genes:
secA (KBP54_02810): preprotein translocase subunit SecA [K03070; EC 7.4.2.8]
secA2 (KBP54_05680): preprotein translocase subunit SecA [K03070; EC 7.4.2.8]
secD (KBP54_06385): preprotein translocase subunit SecD [K03072]
secE (KBP54_01695): preprotein translocase subunit SecE [K03073]
secF (KBP54_06380): preprotein translocase subunit SecF [K03074]
secG (KBP54_06105): preprotein translocase subunit SecG [K03075]
secY (KBP54_02115): preprotein translocase subunit SecY [K03076]
ffh (KBP54_07100): signal recognition particle subunit SRP54 [K03106; EC 3.6.5.4]
ftsY (KBP54_07105): fused signal recognition particle receptor [K03110]
tatA (KBP54_05805): sec-independent protein translocase protein TatA [K03116]
tatB (KBP54_04560): sec-independent protein translocase protein TatB [K03117]
tatC (KBP54_05800): sec-independent protein translocase protein TatC [K03118]
yajC (KBP54_06390): preprotein translocase subunit YajC [K03210]
yidC (KBP54_10355): YidC/Oxa1 family membrane protein insertase [K03217]
yidC (KBP54_11165): YidC/Oxa1 family membrane protein insertase [K03217]
